Target: Kcnq4
Organism: Mus musculus (translated from human by orthology)
Evidence: text mining, prediction, high-throughput screens or automatic expansion of pathway diagrams; not curated as such by hand
Identifier: Q9JK97
Protein name: Potassium voltage-gated channel subfamily KQT member 4

Text-mined or predicted regulation:
- Mycl (Protein L-Myc) represses transcription of Kcnq4 [GEREDB; PMID 9126484]
- Transcription factors without a cited paper, each regulates transcription of Kcnq4: Cebpa, Ctcf, Egr1, Esr1, Gata2, Hnf4a, Sox2, Stat1, Znf263 [PAZAR, DoRothEA confidence D]; Prdm14, Thap1 [ReMap, DoRothEA confidence D]